Phytohormone action > ethylene > perception and signal transduction > signal transducer (EIN3/EIL)
Carica papaya, MapMan bin assignment (PLAZA 5.0)

Identifier: 11.5.2.8
Parent bin: Phytohormone action > ethylene > perception and signal transduction

Genes assigned to this bin (4):
- Cpa.g.sc103.60
- Cpa.g.sc20.234
- Cpa.g.sc54.30
- Cpa.g.sc84.104
